DTTP biosynthesis in Magnetococcus marinus MC-1

Class: Pyrimidine metabolism. Proteins placed by automatic annotation (unreviewed entries).

Member: thymidylate synthase (FAD) (EC 2.1.1.148). Genes: thyX (Mmc1_0404, A0L4N7)
  dUMP + (6R)-5,10-methylene-5,6,7,8-tetrahydrofolate + NADPH + H(+) = dTMP + (6S)-5,6,7,8-tetrahydrofolate + NADP(+) [RHEA:29043]
